Pathway: Phenylalanine, tyrosine and tryptophan biosynthesis - Mycolicibacillus parakoreensis
KEGG pathway mpak00400
Organism: Mycolicibacillus parakoreensis (Prokaryotes > Bacteria > Actinomycetota > Mycolicibacillus)
Genes are placed on KEGG's reference pathway by orthology. The organism may not use every step.
Only part of this genome's gene assignments is listed here.
Class: Metabolism > Amino acid metabolism

[Tryptophan biosynthesis, chorismate => tryptophan (module M00023, partly present)]
Step 1: Chorismate => Anthranilate. Chorismate + Ammonia <=> Anthranilate + Pyruvate + H2O (R00985, EC 4.1.3.27). Catalysed by anthranilate synthase component I: MIU77_09085. Alternatively: Chorismate + L-Glutamine <=> Anthranilate + Pyruvate + L-Glutamate (R00986, EC 4.1.3.27). Catalysed by anthranilate synthase component I: MIU77_09085.
Step 2: Anthranilate <=> N-(5-Phospho-D-ribosyl)anthranilate. N-(5-Phospho-D-ribosyl)anthranilate + Diphosphate <=> Anthranilate + 5-Phospho-alpha-D-ribose 1-diphosphate (R01073, EC 2.4.2.18). Catalysed by anthranilate phosphoribosyltransferase: trpD (MIU77_06930).
Step 3: N-(5-Phospho-D-ribosyl)anthranilate <=> 1-(2-Carboxyphenylamino)-1-deoxy-D-ribulose 5-phosphate (R03509, EC 5.3.1.24). Catalysed by phosphoribosyl isomerase A: priA (MIU77_09115).
Step 4: 1-(2-Carboxyphenylamino)-1-deoxy-D-ribulose 5-phosphate <=> Indoleglycerol phosphate. 1-(2-Carboxyphenylamino)-1-deoxy-D-ribulose 5-phosphate <=> Indoleglycerol phosphate + CO2 + H2O (R03508, EC 4.1.1.48). Catalysed by indole-3-glycerol phosphate synthase: trpC (MIU77_09075).
Step 5: Indoleglycerol phosphate <=> L-Tryptophan. L-Serine + Indoleglycerol phosphate <=> L-Tryptophan + D-Glyceraldehyde 3-phosphate + H2O (R02722, EC 4.2.1.20). Catalysed by tryptophan synthase alpha chain: trpA (MIU77_09065); tryptophan synthase beta chain: trpB (MIU77_09070).

[Shikimate pathway, phosphoenolpyruvate + erythrose-4P => chorismate (module M00022, partly present)]
Step 1: Phosphoenolpyruvate + D-Erythrose 4-phosphate => 2-Dehydro-3-deoxy-D-arabino-heptonate 7-phosphate. Phosphoenolpyruvate + D-Erythrose 4-phosphate + H2O <=> 2-Dehydro-3-deoxy-D-arabino-heptonate 7-phosphate + Orthophosphate (R01826, EC 2.5.1.54). Catalysed by 3-deoxy-7-phosphoheptulonate synthase: MIU77_07005.
Step 2: 2-Dehydro-3-deoxy-D-arabino-heptonate 7-phosphate => 3-Dehydroquinate. 2-Dehydro-3-deoxy-D-arabino-heptonate 7-phosphate <=> 3-Dehydroquinate + Orthophosphate (R03083, EC 4.2.3.4). Catalysed by 3-dehydroquinate synthase: aroB (MIU77_09860).
Step 3: 3-Dehydroquinate <=> 3-Dehydroshikimate. 3-Dehydroquinate <=> 3-Dehydroshikimate + H2O (R03084, EC 4.2.1.10). Catalysed by 3-dehydroquinate dehydratase II: aroQ (MIU77_09855).
Step 4: 3-Dehydroshikimate <=> Shikimate. Reaction R02413.
Step 5: Shikimate => Shikimate 3-phosphate. Reaction R02412.
Step 6: Shikimate 3-phosphate <=> 5-O-(1-Carboxyvinyl)-3-phosphoshikimate. Phosphoenolpyruvate + Shikimate 3-phosphate <=> Orthophosphate + 5-O-(1-Carboxyvinyl)-3-phosphoshikimate (R03460, EC 2.5.1.19). Catalysed by 3-phosphoshikimate 1-carboxyvinyltransferase: aroA (MIU77_13805).
Step 7: 5-O-(1-Carboxyvinyl)-3-phosphoshikimate => Chorismate. 5-O-(1-Carboxyvinyl)-3-phosphoshikimate <=> Chorismate + Orthophosphate (R01714, EC 4.2.3.5). Catalysed by chorismate synthase: aroC (MIU77_09870).

[Further reactions]
  Phenylpyruvate <=> L-Phenylalanine. L-Phenylalanine + 2-Oxoglutarate <=> Phenylpyruvate + L-Glutamate (R00694, EC 2.6.1.9). Catalysed by histidinol-phosphate aminotransferase: hisC (MIU77_01245), cobC (MIU77_06670), MIU77_09130.
  3-(4-Hydroxyphenyl)pyruvate <=> L-Tyrosine. L-Tyrosine + 2-Oxoglutarate <=> 3-(4-Hydroxyphenyl)pyruvate + L-Glutamate (R00734, EC 2.6.1.9). Catalysed by histidinol-phosphate aminotransferase: hisC, cobC, MIU77_09130.
  Indoleglycerol phosphate <=> Indole. Indoleglycerol phosphate <=> Indole + D-Glyceraldehyde 3-phosphate (R02340, EC 4.2.1.20). Catalysed by tryptophan synthase alpha chain: trpA; tryptophan synthase beta chain: trpB.
  Indole => L-Tryptophan. L-Serine + Indole <=> L-Tryptophan + H2O (R00674, EC 4.2.1.20). Catalysed by tryptophan synthase alpha chain: trpA; tryptophan synthase beta chain: trpB.
